Organism: Dioscorea dumetorum
Source: MapMan bin assignment (PLAZA 5.0)

Genes assigned to this bin (19):
DDU550G0468, DDU550G0911, DDU507G0013, DDU049G0168, DDU550G0660, DDU479G0305, DDU230G0011, DDU376G0013, DDU521G0048, DDU274G0281, DDU256G0521, DDU157G0008, DDU444G0101, DDU613G0572, DDU194G0009, DDU866G0013, DDU314G0163, DDU732G0038, DDU274G0552

MapMan bin: Solute transport > carrier-mediated transport > APC superfamily > SulP family > sulfate transporter (SULTR)
Identifier: 24.2.3.1.1
Parent bin: Solute transport > carrier-mediated transport > APC superfamily > SulP family
